Organism: Desulfolutivibrio sulfodismutans. Proteins placed by automatic annotation (unreviewed entries).

Sub-pathway: 5-aminolevulinate from L-glutamyl-tRNA(Glu)
Step 1 of 2: glutamyl-tRNA reductase (EC 1.2.1.70). Genes: hemA (G3N56_02130, A0A7K3NI98)
  (S)-4-amino-5-oxopentanoate + tRNA(Glu) + NADP(+) = L-glutamyl-tRNA(Glu) + NADPH + H(+) [RHEA:12344]
Step 2 of 2: glutamate-1-semialdehyde 2,1-aminomutase (EC 5.4.3.8). Genes: hemL (G3N56_18420, A0A7K3NSD3)
  (S)-4-amino-5-oxopentanoate = 5-aminolevulinate [RHEA:14265]

Sub-pathway: coproporphyrinogen-III from 5-aminolevulinate
Step 1 of 4: porphobilinogen synthase (EC 4.2.1.24). Genes: hemB (G3N56_18095, A0A7K3NR14)
  2 5-aminolevulinate = porphobilinogen + 2 H2O + H(+) [RHEA:24064]
Step 2 of 4: hydroxymethylbilane synthase (EC 2.5.1.61). Genes: hemC (G3N56_17160, A0A7K3NRP0)
  4 porphobilinogen + H2O = hydroxymethylbilane + 4 NH4(+) [RHEA:13185]

Pathway: protoporphyrin-IX biosynthesis (porphyrin-containing compound metabolism) in Desulfolutivibrio sulfodismutans.
